EMBL GEMs Spirosoma radiotolerans DG5A: genome-scale metabolic model of Spirosoma radiotolerans DG5A
Built automatically with CarveMe from the RefSeq genome (Machado et al. 2018, PMID 30192979).

The model has 1768 reactions, 1262 metabolites and 791 genes. Metabolites by compartment: cytosol 886, periplasm 207, extracellular space 169.
The model file names no subsystems; reactions are grouped by the subsystem or pathway that their identifiers have in BiGG, VMH, KEGG or MetaCyc, so a group may be only a fragment of its pathway.

Subsystems (reactions, genes):
- Exchange and demand reactions: 168, 0
- Transport, Inner Membrane: 128, 43
- Cofactor and Prosthetic Group Biosynthesis: 126, 107
- Glycerophospholipid metabolism: 121, 21
- Cell Envelope Biosynthesis: 119, 51
- Alternate Carbon Metabolism: 104, 93
- Nucleotide Salvage Pathway: 84, 50
- Transport, Outer Membrane Porin: 79, 5
- Lipopolysaccharide Biosynthesis / Recycling: 72, 30
- Transport: 59, 28
- Membrane Lipid Metabolism: 46, 27
- Transport, extracellular: 35, 20
- Murein Recycling: 33, 18
- Inorganic Ion Transport and Metabolism: 32, 18
- Arginine and proline metabolism: 29, 23
- Purine and Pyrimidine Biosynthesis: 23, 22
- Reactions with no subsystem: 22, 16
- Methionine Metabolism: 20, 18
- Transport, Outer Membrane: 19, 8
- Glycolysis / Gluconeogenesis: 19, 28
- Valine, leucine, and isoleucine metabolism: 18, 17
- Tyrosine, Tryptophan, and Phenylalanine Metabolism: 18, 25
- Lysine metabolism: 16, 10
- Amino acids and related molecules: 15, 10
- Cysteine Metabolism: 14, 18
- Murein Biosynthesis: 13, 8
- Pentose phosphate pathway: 13, 15
- Citric Acid Cycle: 12, 14
- Threonine and Lysine Metabolism: 12, 16
- Carbohydrates and related molecules: 10, 6
- Histidine metabolism: 10, 9
- Folate Metabolism: 10, 9
- Nitrogen metabolism: 9, 5
- Pyruvate metabolism: 8, 7
- Vitamins and Cofactor Biosynthesis: 8, 5
- Glycine and Serine Metabolism: 8, 11
- Phosphate and sulfur: 8, 2
- Oxidative Phosphorylation: 8, 18
- 4 hydroxyphenylacetate catabolism: 7, 5
- Tyrosine metabolism: 7, 4
- Lipids: 7, 7
- Alanine and Aspartate Metabolism: 7, 14
- PHAs Metabolism: 6, 1
- Amino Acid Metabolism: 6, 6
- Sulfur metabolism: 5, 3
- Methylglyoxal Metabolism: 5, 9
- Energy Metabolism: 5, 6
- Valine, leucine and isoleucine degradation: 5, 2
- Fatty Acid Metabolism: 5, 1
- Glutamate metabolism: 5, 7
- Glucan Metabolism: 5, 3
- Aromatic Compound degradation: 4, 5
- Butanoate metabolism: 4, 3
- Lysine biosynthesis: 4, 4
- Other Amino Acid Metabolism: 4, 4
- Starch and sucrose metabolism: 4, 6
- Central Metabolism: 4, 8
- Xylan Metabolism: 4, 4
- Aromatic Acid Breakdown: 3, 3
- Galactose metabolism: 3, 2
- Nucleotides and nucleic acids: 3, 4
- Nucleotide Metabolism: 3, 3
- TCA cycle: 3, 6
- Purine metabolism: 3, 1
- Pyrimidine metabolism: 3, 2
- Folate biosynthesis: 3, 4
- Fructose and mannose metabolism: 3, 2
- Membrane bioenergetics: 3, 2
- Fatty acid synthesis: 3, 2
- Anaplerotic Reactions: 3, 3
- NAD Metabolism: 3, 2
- Fatty Acid Degradation: 2, 3
- Nucleotides: 2, 3
- Purine synthesis: 2, 1
- Glycerolipid metabolism: 2, 4
- Redox Metabolism: 2, 3
- Glycine, serine and threonine metabolism: 2, 1
- Alternate Carbon and Nitrogen source, Amines and Polyamines Metabolism: 2, 2
- Riboflavin metabolism: 2, 2
- Terpenoid backbone biosynthesis: 2, 1
- Polyprenyl Metabolism: 2, 1
- Photosynthesis: 2, 1
- Glyoxylate and dicarboxylate metabolism: 2, 3
- Glutathione metabolism: 2, 2
- Propanoate metabolism: 2, 3
- Biomass and maintenance functions: 2, 3
- Gluconeogenesis: 2, 1
- Respiration: 2, 3
- Pentose and glucuronate interconversions: 2, 1
- Glycine, serine, alanine, and threonine metabolism: 2, 1
- Aromatic Compounds Degradation, B Ketoadipate pathway: 2, 1
- Ubiquinone and other terpenoid-quinone biosynthesis: 1, 1
- Urea cycle and metabolism of amino groups: 1, 1
- Transport of unknown mechanism: 1, 0
- IMP Biosynthesis: 1, 2
- Ubiquinone Biosynthesis: 1, 1
- Starch metabolism: 1, 1
- Phenylalanine, tyrosine and tryptophan biosynthesis: 1, 2
- Other function: 1, 1
- Transport, ABC system: 1, 0
- UTP/CTP de novo Synthesis: 1, 1
- Tetrahydrobiopterin: 1, 1
- Pyrimidine catabolism: 1, 1
- Cellulose Metabolism: 1, 1
- Fatty acid activation: 1, 1
- Methane metabolism: 1, 2
- Glycolysis: 1, 2
- One carbon pool by folate: 1, 2
- Membrane Metabolism: 1, 0
- Glyoxylate Metabolism: 1, 1
- Glycogen Metabolism: 1, 1
- ICIT transport: 1, 1
- Fatty acid elongation: 1, 2
- Respiratory chain: 1, 1
- Laminarine Metabolism: 1, 1
- 1 2 Propanediol Catabolism: 1, 1
- Inositol Metabolism: 1, 1
- Nicotinate and nicotinamide metabolism: 1, 1
- Other: 1, 0
- Nitrite metabolism: 1, 1
- Arabinogalactan biosynthesis: 1, 1
- Homogentisate Pathway: 1, 1
- Vitamin B6 metabolism: 1, 1
- Pyridoxine Metabolism: 1, 1
- ATP-driven transport: 1, 0
- Alternate Carbon source: 1, 0
- Secondary transporters: 1, 0
- Cofactor and Prosthetic Group Metabolism: 1, 5
- Thiamine metabolism: 1, 1

Biomass reaction Biomass reaction: 0.000215957 10-Formyltetrahydrofolate + 0.497466 L-Alanine + 0.000215957 S-Adenosyl-L-methionine + 0.286451 L-Arginine + 0.233442 L-Asparagine + 0.233442 L-Aspartate + 52.4155 ATP + 0.00504062 Calcium + 0.00504062 Chloride + 0.000557809 Coenzyme A + 9.68419e-05 Co2+ + 0.129292 CTP + 0.000686609 Cu2+ + 0.0886878 L-Cysteine + 0.0253397 DATP + 0.0261638 DCTP + 0.0261638 DGTP + 0.0253397 DTTP + 0.000215957 Flavin adenine dinucleotide oxidized + 0.00650293 Fe2+ + 0.00756142 Fe3+ + 0.254849 L-Glutamine + 0.254849 L-Glutamate + 0.59329 Glycine + 0.208303 GTP + 47.0666 H2O + 0.0917461 L-Histidine + 0.281354 L-Isoleucine + 0.189029 Potassium + 0.436303 L-Leucine + 0.332324 L-Lysine + 0.148832 L-Methionine + 0.00840103 Magnesium + 0.000215957 5,10-Methylenetetrahydrofolate + 0.000669178 Mn2+ + 9.68419e-05 Menaquinol 8 + 0.00177318 Nicotinamide adenine dinucleotide + 0.000432883 Nicotinamide adenine dinucleotide phosphate + 0.179414 L-Phenylalanine + 0.214074 L-Proline + 0.000215957 Pyridoxal 5'-phosphate + 0.000215957 Riboflavin + 0.208977 L-Serine + 0.004201 Sulfate + 0.000215957 5,6,7,8-Tetrahydrofolate + 0.000215957 Thiamine diphosphate + 0.245675 L-Threonine + 0.0550478 L-Tryptophan + 0.133541 L-Tyrosine + 0.0968419 Undecaprenyl-diphospho-N-acetylmuramoyl-(N-acetylglucosamine)-L-ala-D-glu-meso-2,6-diaminopimeloyl-D-ala-D-ala + 0.139553 UTP + 0.409798 L-Valine + 0.000330231 Zinc => 52.2462 ADP + 52.2462 H+ + 52.242 Phosphate + 0.749462 Diphosphate